# Notch signaling pathway - Scyliorhinus canicula (smaller spotted catshark)
KEGG pathway scau04330
Organism: Scyliorhinus canicula (smaller spotted catshark) (Eukaryotes > Animals > other Vertebrates > Cartilaginous fishes)
Projected from a reference pathway through KEGG orthologs, so not all of it need apply to this organism.
Class: Environmental Information Processing > Signal transduction

Interactions and regulation (reference wiring, genes placed by orthology)
- Key: -> activation, -| inhibition, => induced expression, =| repressed expression, --- binding, -+- dissociation, ..> indirect effect, -/- lost interaction, ... state change.
- rfng/lfng/119956527 [FNG] -> notch3/119975877 [NOTCH1]/119964926 [NOTCH2] (inhibition)
- notch3/119975877 [NOTCH1]/119964926 [NOTCH2] -> dtx2/119956755 [DTX]/si:dkey-3h3.3
- notch3/119975877 [NOTCH1]/119964926 [NOTCH2] is linked to rbpjb/rbpjl via Notch intracellular domain
- rbpjb/rbpjl => hes4/hes1
- rbpjb/rbpjl --- snw1
- dll4/dlc/dldh -> notch3/119975877 [NOTCH1]/119964926 [NOTCH2]
- jag1b/jag2b -> notch3/119975877 [NOTCH1]/119964926 [NOTCH2] (inhibition)
- 119967574 [ADAM17] -> notch3/119975877 [NOTCH1]/119964926 [NOTCH2]
- numb/numbl -| notch3/119975877 [NOTCH1]/119964926 [NOTCH2]
- itchb -| notch3/119975877 [NOTCH1]/119964926 [NOTCH2] (ubiquitination)
- the complex of aph1b/119962737 [APH1] + psen1/psen2 + psenen -> notch3/119975877 [NOTCH1]/119964926 [NOTCH2]
- crebbpb group (crebbpb, kat2a, kat2b, 119956586 [EP300]) -> rbpjb/rbpjl
- dvl3b/119958330 [DVL] -| notch3/119975877 [NOTCH1]/119964926 [NOTCH2]
- spen -| rbpjb/rbpjl
- the complex of hdac1/119967303 [HDAC1_2] + ctbp1/119979467 [CTBP] -| rbpjb/rbpjl
- hes4/hes1 -| rbpjb/rbpjl
- the complex of hdac1/119967303 [HDAC1_2] + 119953663 [GRO] group (119953663 [GRO], 119953674 [GRO], 119970378 [GRO], 119970380 [GRO]) -| rbpjb/rbpjl
- the complex of hdac1/119967303 [HDAC1_2] + 119977119 [NCOR2] -| rbpjb/rbpjl
- atxn1a/119971202 [ATXN1] -| rbpjb/rbpjl

Genes
- 119958330: segment polarity protein dishevelled homolog DVL-2-like [K02353]
- dvl3b (119975797): segment polarity protein dishevelled homolog DVL-3 isoform X1 [K02353]
- 119975877: Notch 1 [K02599]
- ctbp1 (119963916): C-terminal-binding protein 1 isoform X1 [K04496; EC 1.1.1.428]
- 119979467: uncharacterized protein LOC119979467 isoform X1 [K04496; EC 1.1.1.428]
- 119953663: transducin-like enhancer protein 4 isoform X1 [K04497]
- 119953674: transducin-like enhancer protein 1 isoform X1 [K04497]
- 119970378: transducin-like enhancer protein 1 isoform X1 [K04497]
- 119970380: LOW QUALITY PROTEIN: transducin-like enhancer protein 4 [K04497]
- 119956586: E1A/CREB-binding protein [K04498; EC 2.3.1.48]
- crebbpb (119978481): E1A/CREB-binding protein [K04498; EC 2.3.1.48]
- psen1 (119955496): presenilin 1 [K04505; EC 3.4.23.-]
- psen2 (119967715): presenilin 2 [K04522; EC 3.4.23.-]
- itchb (119969690): E3 ubiquitin-protein ligase Itchy [K05632; EC 2.3.2.26]
- rfng (119953104): fringe [K05948; EC 2.4.1.222]
- 119956527: fringe [K05948; EC 2.4.1.222]
- lfng (119978389): fringe [K05948; EC 2.4.1.222]
- dll4 (119956035): delta [K06051]
- dlc (119957877): delta [K06051]
- dldh (119975897): delta [K06051]
- jag1b (119971309): jagged-1 [K06052]
- rbpjb (119963005): recombining binding protein suppressor of hairless [K06053]
- rbpjl (119969716): recombining binding protein suppressor of hairless [K06053]
- hes4 (119950694): hairy and enhancer of split 1 [K06054]
- hes1 (119976288): hairy and enhancer of split 1 [K06054]
- numb (119955539): numb [K06057]
- numbl (119957799): numb [K06057]
- 119956755: deltex [K06058; EC 2.3.2.27]
- si:dkey-3h3.3 (119962782): deltex [K06058; EC 2.3.2.27]
- dtx2 (119974670): deltex [K06058; EC 2.3.2.27]
- 119967574: disintegrin and metalloproteinase domain-containing protein 17 [K06059; EC 3.4.24.86]
- kat2a (119953867): histone acetyltransferase [K06062; EC 2.3.1.48]
- kat2b (119966344): histone acetyltransferase [K06062; EC 2.3.1.48]
- snw1 (119950872): SNW domain-containing protein 1 [K06063]
- 119977119: nuclear receptor co-repressor 2 [K06065]
- hdac1 (119964749): histone deacetylase 1/2 [K06067; EC 3.5.1.98]
- 119967303: histone deacetylase 1/2 [K06067; EC 3.5.1.98]
- psenen (119974580): presenilin enhancer 2 [K06170]
- aph1b (119956865): gamma-secretase subunit APH-1 [K06172]
- 119962737: gamma-secretase subunit APH-1 [K06172]
- 119964926: Notch 2 [K20994]
- notch3 (119957202): Notch 3 [K20995]
- jag2b (119979627): jagged-2 [K21635]
- atxn1a (119965982): ataxin-1 [K23616]
- 119971202: ataxin-1 [K23616]
- spen (119979425): Msx2-interacting protein [K25100]
